Organism: Hanamia caeni. Proteins placed by automatic annotation (unreviewed entries).

Sub-pathway: 2-hydroxy-3-oxobutyl phosphate from D-ribulose 5-phosphate
Step 1 of 1: 3,4-dihydroxy-2-butanone-4-phosphate synthase (EC 4.1.99.12); GTP cyclohydrolase II (EC 3.5.4.25). Genes: ribBA (EFY79_10260, A0A3M9NFZ3)
  D-ribulose 5-phosphate = (2S)-2-hydroxy-3-oxobutyl phosphate + formate + H(+) [RHEA:18457]
  GTP + 4 H2O = 2,5-diamino-6-hydroxy-4-(5-phosphoribosylamino)-pyrimidine + formate + 2 phosphate + 3 H(+) [RHEA:23704]

Sub-pathway: 5-amino-6-(D-ribitylamino)uracil from GTP
Step 2 of 4: diaminohydroxyphosphoribosylaminopyrimidine deaminase (EC 3.5.4.26); 5-amino-6-(5-phosphoribosylamino)uracil reductase (EC 1.1.1.193). Genes: ribD (EFY79_10440, A0A3M9NEB0)
  2,5-diamino-6-hydroxy-4-(5-phosphoribosylamino)-pyrimidine + H2O + H(+) = 5-amino-6-(5-phospho-D-ribosylamino)uracil + NH4(+) [RHEA:21868]
  5-amino-6-(5-phospho-D-ribitylamino)uracil + NADP(+) = 5-amino-6-(5-phospho-D-ribosylamino)uracil + NADPH + H(+) [RHEA:17845]

Sub-pathway: riboflavin from 2-hydroxy-3-oxobutyl phosphate and 5-amino-6-(D-ribitylamino)uracil
Step 1 of 2: 6,7-dimethyl-8-ribityllumazine synthase (EC 2.5.1.78). Genes: ribH (EFY79_05050, A0A3M9NML2)
  (2S)-2-hydroxy-3-oxobutyl phosphate + 5-amino-6-(D-ribitylamino)uracil = 6,7-dimethyl-8-(1-D-ribityl)lumazine + phosphate + 2 H2O + H(+) [RHEA:26152]

Pathway: riboflavin biosynthesis (cofactor biosynthesis) in Hanamia caeni.
